Pyrimidine salvage in Salinibaculum sp. KK48

Genome GCF_030505615.1 (Euryarchaeota); 5 of 11 orthologous groups present.

- Cdd, Cytidine deaminase (COG0295; EC 3.5.4.5): QYL91_RS08275 (WP_302080027.1, 140 aa)
- SsnA, Cytosine deaminase (COG0402; EC 3.5.4.1): QYL91_RS03625 (WP_302082018.1, 430 aa), QYL91_RS11780 (WP_302080695.1, 340 aa), QYL91_RS14695 (WP_302082879.1, 433 aa)
- Upp, Uracil phosphoribosyltransferase (COG0035; EC 2.4.2.9): QYL91_RS04495 (WP_302082182.1, 224 aa)
- NrdA, Ribonucleotide reductase alpha subunit (COG0209; EC 1.17.4.1): QYL91_RS14495 (WP_302081206.1, 1047 aa), QYL91_RS16455 (WP_302083921.1, 1111 aa)
- Udp, Uridine phosphorylase (COG2820; EC 2.4.2.3): QYL91_RS02895 (WP_302081883.1, 241 aa), QYL91_RS08280 (WP_302080028.1, 283 aa)
Not found in this genome: PyrR (COG2065), Udk (COG0572), DeoA (COG0213), NrdB (COG0208), Tdk (COG1435), URH1 (COG1957)
